Organism: Bos taurus

Receptors in cell-cell communication lists:
AGER (Advanced glycation end product-specific receptor): listed by ConnectomeDB2025; inferred from the human pair; PMID 22783409

Ligand: S100A7
Protein name: Protein S100-A7